# Folate transport and metabolism - Marmota marmota marmota (Alpine marmot)
KEGG pathway mmma04981
Organism: Marmota marmota marmota (Alpine marmot) (Eukaryotes > Animals > Mammals > Rodents)
The steps and any description are KEGG's general ones. This genome's genes are matched to them by orthology.
Class: Organismal Systems > Digestive system

Genes:
  Dhfr (107152324): dihydrofolate reductase [K00287; EC 1.5.1.3]
  Mthfd1 (107146007): C-1-tetrahydrofolate synthase, cytoplasmic isoform X1 [K00288; EC 1.5.1.5, 3.5.4.9, 6.3.4.3]
  Bhmt (107152310): betaine--homocysteine S-methyltransferase 1 [K00544; EC 2.1.1.5]
  Bhmt2 (107152309): S-methylmethionine--homocysteine S-methyltransferase BHMT2 isoform X2 [K00547; EC 2.1.1.10]
  Mtr (107157935): methionine synthase isoform X2 [K00548; EC 2.1.1.13]
  Tyms (107139607): thymidylate synthase [K00560; EC 2.1.1.45]
  Shmt2 (107140141): serine hydroxymethyltransferase, mitochondrial isoform X3 [K00600; EC 2.1.2.1]
  Shmt1 (107157192): serine hydroxymethyltransferase, cytosolic [K00600; EC 2.1.2.1]
  Fpgs (107152061): folylpolyglutamate synthase, mitochondrial isoform X2 [K01930; EC 6.3.2.17]
  Mthfs (107137895): 5-formyltetrahydrofolate cyclo-ligase isoform X1 [K01934; EC 6.3.3.2]
  Slco1b3 (107152711): solute carrier organic anion transporter family member 1B3 isoform X1 [K05043]
  Abcc1 (107146528): LOW QUALITY PROTEIN: multidrug resistance-associated protein 1 [K05665; EC 7.6.2.3]
  Abcc2 (107149790): ATP-binding cassette sub-family C member 2 [K05666]
  Abcc3 (107150443): ATP-binding cassette sub-family C member 3 [K05667]
  Abcc5 (107154314): ATP-binding cassette sub-family C member 5 isoform X1 [K05668]
  Abcc4 (107140944): ATP-binding cassette sub-family C member 4 isoform X1 [K05673]
  107141129: broad substrate specificity ATP-binding cassette transporter ABCG2-like [K05681]
  107141130: broad substrate specificity ATP-binding cassette transporter ABCG2-like isoform X1 [K05681]
  107141131: broad substrate specificity ATP-binding cassette transporter ABCG2-like [K05681]
  107141305: LOW QUALITY PROTEIN: broad substrate specificity ATP-binding cassette transporter ABCG2-like [K05681]
  107141306: LOW QUALITY PROTEIN: broad substrate specificity ATP-binding cassette transporter ABCG2-like [K05681]
  107141309: broad substrate specificity ATP-binding cassette transporter ABCG2-like isoform X1 [K05681]
  107141310: broad substrate specificity ATP-binding cassette transporter ABCG2-like [K05681]
  107153636: broad substrate specificity ATP-binding cassette transporter ABCG2-like [K05681]
  107153637: LOW QUALITY PROTEIN: broad substrate specificity ATP-binding cassette transporter ABCG2-like [K05681]
  107153638: broad substrate specificity ATP-binding cassette transporter ABCG2-like [K05681]
  107160720: LOW QUALITY PROTEIN: broad substrate specificity ATP-binding cassette transporter ABCG2-like [K05681]
  107160721: broad substrate specificity ATP-binding cassette transporter ABCG2-like [K05681]
  107160722: broad substrate specificity ATP-binding cassette transporter ABCG2-like [K05681]
  107160723: LOW QUALITY PROTEIN: broad substrate specificity ATP-binding cassette transporter ABCG2-like [K05681]
  125611317: broad substrate specificity ATP-binding cassette transporter ABCG2-like isoform X1 [K05681]
  125614530: broad substrate specificity ATP-binding cassette transporter ABCG2-like [K05681]
  Slc22a6 (107135431): solute carrier family 22 member 6 [K08203]
  Slc22a8 (107135432): solute carrier family 22 member 8 isoform X1 [K08205]
  Folr2 (107135554): folate receptor beta [K13649]
  107160514: folate receptor alpha-like [K13649]
  Slco2b1 (107135509): solute carrier organic anion transporter family member 2B1 isoform X3 [K14352]
  107135437: LOW QUALITY PROTEIN: glutamate carboxypeptidase 2 [K14592; EC 3.4.17.21]
  Slc19a1 (107136550): reduced folate transporter [K14609]
  Slc46a1 (107155152): proton-coupled folate transporter [K14613]
  Mthfr (107155492): methylenetetrahydrofolate reductase isoform X2 [K25004; EC 1.5.1.53]
